Carnitine metabolism in Paracoccus zhejiangensis

Class: Amine and polyamine metabolism. Proteins placed by automatic annotation (unreviewed entries).

Member: carnitine 3-dehydrogenase (EC 1.1.1.108). Genes: CX676_17225 (A0A2H5F2C3)
  carnitine + NAD(+) = 3-dehydrocarnitine + NADH + H(+) [RHEA:19265]
